One subsystem of Gut microbiome atlas model msp_1302, a genome-scale metabolic model of unclassified Clostridiales 5 (metagenomic species pangenome msp_1302): 25 reactions.
The model file names no subsystems; reactions are grouped by the subsystem or pathway that their identifiers have in BiGG, VMH, KEGG or MetaCyc, so a group may be only a fragment of its pathway.

- 2 5-Aminolevulinate -> 2 H2O + H+ + Porphobilinogen in the cytosol. 5-Aminolevulinate hydro-lyase(adding 5-aminolevulinate and (EC 4.2.1.24), no gene assigned.
- H2O + 4 Porphobilinogen -> 4 NH3 + Hydroxymethylbilane in the cytosol. Porphobilinogen ammonia-lyase (polymerizing) (EC 2.5.1.61, 4.3.1.8), no gene assigned.
- Hydroxymethylbilane <-> H2O + UroporphyrinogenIII in the cytosol. Hydroxymethylbilane hydro-lyase(cyclizing) (EC 4.2.1.75), no gene assigned.
- 4 H+ + UroporphyrinogenIII <-> 4 CO2 + CoproporphyrinogenIII in the cytosol. Uroporphyrinogen-III carboxy-lyase (EC 4.1.1.37), no gene assigned.
- 2 S-Adenosyl-L-methionine + CoproporphyrinogenIII <-> 2 CO2 + 2 L-Methionine + ProtoporphyrinogenIX + 2 5'-Deoxyadenosine in the cytosol. coproporphyrinogen-III:S-adenosyl-L-methionine (EC 1.3.99.22), no gene assigned.
- Protoporphyrin + Fe2+ -> Heme + 2 H+ in the cytosol. Protoporphyrin ferro-lyase (EC 4.99.1.1), no gene assigned.
- 5-Aminolevulinate <-> L-Glutamate1-semialdehyde in the cytosol. (S)-4-Amino-5-oxopentanoate 4,5-aminomutase (EC 5.4.3.8), no gene assigned.
- NADPH + H+ + L-Glutamyl-tRNA-Glu <-> NADP + L-Glutamate1-semialdehyde + tRNA-Glu in the cytosol. L-glutamate-semialdehyde: NADP+ (EC 1.2.1.70), no gene assigned.
- ATP + L-Glutamate + H+ + tRNA-Glu -> PPi + AMP + L-Glutamyl-tRNA-Glu in the cytosol. L-Glutamate:tRNA(Glu) ligase (AMP-forming) (EC 6.1.1.17, 6.1.1.24), no gene assigned.
- H2O + alpha-Ribazole 5'-phosphate -> Phosphate + H+ + alpha-Ribazole in the cytosol. alpha-ribazole 5-phosphate phosphatase (EC 3.1.3.73), no gene assigned.
- 4 H+ + UroporphyrinogenI <-> 4 CO2 + CoproporphyrinogenI in the cytosol. Uroporphyrinogen I carboxy-lyase (EC 4.1.1.37), no gene assigned.
- NADP + Precorrin 6B <-> NADPH + H+ + Precorrin 6A in the cytosol. precorrin-6Y:NADP+ oxidoreductase (EC 1.3.1.54), no gene assigned.
- 4 H2O + 4 ATP + 4 L-Glutamine + Adenosyl cobyrinate diamide <-> 4 ADP + 4 Phosphate + 4 L-Glutamate + 4 H+ + Adenosylcobyric acid in the cytosol. adenosylcobyric acid synthase (glutamine-hydrolysing) (EC 6.3.5.10), no gene assigned.
- 2 H2O + 2 ATP + 2 L-Glutamine + Hydrogenobyrinate <-> 2 ADP + 2 Phosphate + 2 L-Glutamate + 2 H+ + Hydrogenobyrinate diamide in the cytosol. rxn06887 (EC 6.3.5.9), no gene assigned.
- 2 H2O + 2 ATP + 2 L-Glutamine + Cobyrinate <-> 2 ADP + 2 Phosphate + 2 L-Glutamate + 2 H+ + Cob(II)yrinate diamide in the cytosol. rxn06979 (EC 6.3.1.-), no gene assigned.
- ATP + (R)-1-Aminopropan-2-yl phosphate + Adenosylcobyric acid <-> ADP + Phosphate + 2 H+ + Adenosyl cobinamide phosphate in the cytosol. adenosylcobyric acid:(R)-1-aminopropan-2-yl phosphate ligase (EC 6.3.1.10), no gene assigned.
- Cobalt-precorrin 2 -> 2 H+ + Co2+ + Sirohydrochlorin in the cytosol. sirohydrochlorin cobalt-lyase (EC 4.99.1.3), no gene assigned.
- NADPH + H+ + Cobalt-precorrin 6 <-> NADP + Cobalt-precorrin 6B in the cytosol. precorrin-6A reductase (EC 1.3.1.54), no gene assigned.
- Cobalt-precorrin 8 <-> Cobyrinate in the cytosol. precorrin-8X methylmutase (EC 5.4.1.2), no gene assigned.
- ADP + Phosphate + H+ + Adenosyl cobinamide -> ATP + 1-Aminopropan-2-ol + Adenosylcobyric acid in the cytosol. adenosylcobyric acid:(R)-1-aminopropan-2-ol ligase (ADP-forming) (EC 6.3.1.10), no gene assigned.
- 2 S-Adenosyl-L-methionine + Precorrin 6B <-> CO2 + 2 S-Adenosyl-homocysteine + 2 H+ + Precorrin 8 in the cytosol. S-Adenosyl-L-methionine:1-precorrin-6Y C5,15-methyltransferase (EC 2.1.1.132), no gene assigned.
- S-Adenosyl-L-methionine + Precorrin 4 <-> S-Adenosyl-homocysteine + H+ + Precorrin 5 in the cytosol. S-adenosyl-L-methionine:precorrin-4 C11 methyltransferase (EC 2.1.1.133), no gene assigned.
- S-Adenosyl-L-methionine + Cobalt-precorrin 4 <-> S-Adenosyl-homocysteine + Cobalt-precorrin 5 in the cytosol. cobalt-precorrin-4 methyltransferase (EC 2.1.1.133), no gene assigned.
- S-Adenosyl-homocysteine + H+ + Cobalt-precorrin 6 -> S-Adenosyl-L-methionine + Cobalt-precorrin 5B in the cytosol. rxn07587 (EC 2.1.1.195), no gene assigned.
- H+ + Precorrin 8 <-> Hydrogenobyrinate in the cytosol. Precorrin 8X 11,12-methylmutase (EC 5.4.1.2), no gene assigned.

Subsystem: Porphyrin and chlorophyll metabolism